Organism: Thioalkalivibrio sulfidiphilus HL-EbGr7. Proteins placed by automatic annotation (unreviewed entries).

Sub-pathway: S-adenosyl-L-methionine from L-methionine
Step 1 of 1: methionine adenosyltransferase (EC 2.5.1.6). Genes: metK (Tgr7_2894, B8GP47), metK (Tgr7_1179, B8GQ70)
  L-methionine + ATP + H2O = S-adenosyl-L-methionine + phosphate + diphosphate [RHEA:21080]

Pathway: S-adenosyl-L-methionine biosynthesis (amino-acid biosynthesis) in Thioalkalivibrio sulfidiphilus HL-EbGr7.
